MapMan bin: Protein translocation > chloroplast > inner envelope TIC translocation system > translocation channel (Tic110)
Species: Daucus carota
Database: MapMan bin assignment (PLAZA 5.0)
Identifier: 23.1.3.2
Parent bin: Protein translocation > chloroplast > inner envelope TIC translocation system

Genes assigned to this bin (1):
- DCAR_028861
